Organism: Helianthus annuus
Source: MapMan bin assignment (PLAZA 5.0)

Genes assigned to this bin (1):
- HanXRQChr07g0196921

MapMan bin: Protein biosynthesis > organelle machinery > mitochondrial ribosome > small ribosomal subunit proteome > component mtRPS10
Identifier: 17.7.1.2.8
Parent bin: Protein biosynthesis > organelle machinery > mitochondrial ribosome > small ribosomal subunit proteome
